UDP-alpha-D-xylose biosynthesis in Cryobacterium glaciale

Class: Nucleotide-sugar biosynthesis. Proteins placed by automatic annotation (unreviewed entries).

Other members. Genes: E3O06_03345 (A0A4R8V3L8)
